ALPK2
Organism: Homo sapiens
Evidence: text mining, prediction, high-throughput screens or automatic expansion of pathway diagrams; not curated as such by hand
Identifier: Q86TB3
Protein name: Alpha-protein kinase 2

Text-mined or predicted regulation:
Transcription factors without a cited paper, each regulates transcription of ALPK2: ATF4, MEF2A, NFIC, NFKB1, NFKB2, PBX3, RBPJ, SRF [ReMap, DoRothEA confidence D]; CEBPA, CTCF, EGR1, ESR1, FOXA1, GATA3, HNF4A, PRDM14, TP53 [PAZAR, DoRothEA confidence D]; STAT1 [JASPAR, PAZAR, DoRothEA confidence C]